Pathway: Carbon fixation in photosynthetic organisms - Sutterella faecalis
KEGG pathway sutk00710
Organism: Sutterella faecalis (Prokaryotes > Bacteria > Betaproteobacteria > Sutterella)
The steps and any description are KEGG's general ones. This genome's genes are matched to them by orthology.
Class: Metabolism > Energy metabolism

Reductive pentose phosphate cycle (Calvin cycle) (module M00165, partly present)
1) CO2 + D-Ribulose 1,5-bisphosphate => 3-Phospho-D-glycerate. Reaction R00024. No gene is listed for this step.
2) 3-Phospho-D-glycerate => 3-Phospho-D-glyceroyl phosphate. ATP + 3-Phospho-D-glycerate <=> ADP + 3-Phospho-D-glyceroyl phosphate (R01512, EC 2.7.2.3). Catalysed by phosphoglycerate kinase: FG381_09370.
3) 3-Phospho-D-glyceroyl phosphate => D-Glyceraldehyde 3-phosphate. D-Glyceraldehyde 3-phosphate + Orthophosphate + NAD+ <=> 3-Phospho-D-glyceroyl phosphate + NADH + H+ (R01061, EC 1.2.1.12). Catalysed by glyceraldehyde 3-phosphate dehydrogenase (phosphorylating): gap (FG381_09360).
4) D-Glyceraldehyde 3-phosphate <=> Glycerone phosphate (R01015, EC 5.3.1.1). Catalysed by triosephosphate isomerase (TIM): FG381_04930.
5) D-Glyceraldehyde 3-phosphate + Glycerone phosphate => D-Fructose 1,6-bisphosphate. D-Fructose 1,6-bisphosphate <=> Glycerone phosphate + D-Glyceraldehyde 3-phosphate (R01068, EC 4.1.2.13). Catalysed by fructose-bisphosphate aldolase, class II: FG381_06510.
6) D-Fructose 1,6-bisphosphate => D-Fructose 6-phosphate. D-Fructose 1,6-bisphosphate + H2O <=> D-Fructose 6-phosphate + Orthophosphate (R00762, EC 3.1.3.11). Catalysed by fructose-1,6-bisphosphatase I: FG381_06625.
7) D-Fructose 6-phosphate + D-Glyceraldehyde 3-phosphate <=> D-Erythrose 4-phosphate + D-Xylulose 5-phosphate (R01067, EC 2.2.1.1). Catalysed by transketolase: tkt (FG381_09355).
8) D-Erythrose 4-phosphate + Glycerone phosphate => Sedoheptulose 1,7-bisphosphate. Sedoheptulose 1,7-bisphosphate <=> Glycerone phosphate + D-Erythrose 4-phosphate (R01829, EC 4.1.2.13). Catalysed by fructose-bisphosphate aldolase, class II: FG381_06510.
9) From the product of step 7: D-Erythrose 4-phosphate + D-Fructose 6-phosphate => Sedoheptulose 7-phosphate + D-Glyceraldehyde 3-phosphate. Reaction R08575. No gene is listed for this step.
10) From the product of step 8: Sedoheptulose 1,7-bisphosphate => Sedoheptulose 7-phosphate. Reaction R01845. No gene is listed for this step.
11) Sedoheptulose 7-phosphate + D-Glyceraldehyde 3-phosphate <=> D-Ribose 5-phosphate + D-Xylulose 5-phosphate (R01641, EC 2.2.1.1). Catalysed by transketolase: tkt.
12) D-Ribose 5-phosphate <=> D-Ribulose 5-phosphate (R01056, EC 5.3.1.6). Catalysed by ribose 5-phosphate isomerase A: rpiA (FG381_09880).
13) From the product of step 11: D-Xylulose 5-phosphate => D-Ribulose 5-phosphate. D-Ribulose 5-phosphate <=> D-Xylulose 5-phosphate (R01529, EC 5.1.3.1). Catalysed by ribulose-phosphate 3-epimerase: FG381_08725.
14) D-Ribulose 5-phosphate => D-Ribulose 1,5-bisphosphate. Reaction R01523. No gene is listed for this step.

Further reactions
* Oxaloacetate => (S)-Malate. (S)-Malate + NAD+ <=> Oxaloacetate + NADH + H+ (R00342, EC 1.1.1.37). Catalysed by malate dehydrogenase: FG381_10475.
* (S)-Malate <=> Pyruvate + CO2. (S)-Malate + NADP+ <=> Pyruvate + CO2 + NADPH + H+ (R00216, EC 1.1.1.40). Catalysed by malate dehydrogenase (oxaloacetate-decarboxylating)(NADP+): FG381_07010.
